Organism: Arabidopsis thaliana
Source: MapMan bin assignment (MapMan store resource 532)

Monomeric (7):
UPL1, UPL2, UPL7, UPL6, UPL5, KAK, UPL4

MapMan bin: Protein homeostasis > ubiquitin-proteasome system > ubiquitin-fold protein conjugation > ubiquitin conjugation (ubiquitylation) > ubiquitin-ligase E3 activities > HECT-type E3 ligase activities
Identifier: 19.2.2.1.4.1
Parent bin: Protein homeostasis > ubiquitin-proteasome system > ubiquitin-fold protein conjugation > ubiquitin conjugation (ubiquitylation) > ubiquitin-ligase E3 activities
Child terms with annotated genes: Protein homeostasis > ubiquitin-proteasome system > ubiquitin-fold protein conjugation > ubiquitin conjugation (ubiquitylation) > ubiquitin-ligase E3 activities > HECT-type E3 ligase activities > monomeric E3 ubiquitin ligase (HECT) (7)
